EMBL GEMs Chthoniobacter flavus Ellin428: Fatty Acid Degradation
Organism: Chthoniobacter flavus Ellin428
3 reactions and 2 genes.
The model file names no subsystems; reactions are grouped by the subsystem or pathway that their identifiers have in BiGG, VMH, KEGG or MetaCyc, so a group may be only a fragment of its pathway.

1. Acyl-CoA dehydrogenase (butanoyl-CoA) (ACOAD1), EC 1.3.99.2
   Crotonoyl-CoA + H+ + NADH -> Butanoyl-CoA + NAD+  (cytosol)
   Genes: WP_006983909.1

2. Acyl-CoA dehydrogenase (hexanoyl-CoA) (ACOAD2), EC 1.3.1.44
   H+ + Trans-Hex-2-enoyl-CoA + NADH -> Hexanoyl-CoA (n-C6:0CoA) + NAD+  (cytosol)
   Genes: WP_006983909.1

3. Fatty acid  CoA ligase  tetradecanoate (FACOAL140)
   ATP + CoA + Tetradecanoate (n-C14:0) -> AMP + Diphosphate + Tetradecanoyl-CoA (n-C14:0CoA)  (cytosol)
   Genes: WP_006978260.1

Genes: WP_006983909.1, WP_006978260.1